Protein lipoylation via exogenous pathway in Cedecea lapagei

Class: Protein modification. Proteins placed by automatic annotation (unreviewed entries).

Sub-pathway: protein N(6)-(lipoyl)lysine from lipoate
Step 1 of 2: lipoate--protein ligase (EC 6.3.1.20). Genes: lplA (NCTC11466_03927, A0A3S4MGQ9)
  L-lysyl-[lipoyl-carrier protein] + (R)-lipoate + ATP = N(6)-[(R)-lipoyl]-L-lysyl-[lipoyl-carrier protein] + AMP + diphosphate + H(+) [RHEA:49288]
